Autophagy - other - Arabidopsis lyrata (lyrate rockcress)
KEGG pathway aly04136
Organism: Arabidopsis lyrata (lyrate rockcress) (Eukaryotes > Plants > Eudicots > Mustard family)
Genes are placed on KEGG's reference pathway by orthology. The organism may not use every step.
Only part of this genome's gene assignments is listed here.
Class: Cellular Processes > Transport and catabolism

[Interactions and regulation (reference wiring, genes placed by orthology)]
  9306969 [RAPTOR]/9320766 [RAPTOR] binds 9330289 [MTOR].
  9330289 [MTOR] binds 9314652 [MLST8]/9321307 [MLST8].
  The complex of 9306969 [RAPTOR]/9320766 [RAPTOR] + 9330289 [MTOR] + 9314652 [MLST8]/9321307 [MLST8] inhibits the complex of 9314016 [ULK2]/9315777 [ULK2] + 9313754 [ATG13]/9321345 [ATG13] + 9305434 [ATG11] + 9301116 [ATG101] by phosphorylation.
  The complex of 9306969 [RAPTOR]/9320766 [RAPTOR] + 9330289 [MTOR] + 9314652 [MLST8]/9321307 [MLST8] activates 9300285 [IGBP1] group (9300285 [IGBP1], 9300288 [IGBP1], 9315140 [IGBP1], 9316956 [IGBP1], 9316958 [IGBP1], 9316959 [IGBP1]).
  9300285 [IGBP1] group activates 9312534 [PPP2C] group (9312534 [PPP2C], 9317923 [PPP2C], 9324233 [PPP2C], 9324809 [PPP2C], 9325871 [PPP2C]).
  9312534 [PPP2C] group inhibits the complex of 9314016 [ULK2]/9315777 [ULK2] + 9313754 [ATG13]/9321345 [ATG13] + 9305434 [ATG11] + 9301116 [ATG101] by dephosphorylation.
  9314016 [ULK2]/9315777 [ULK2] activates 9313754 [ATG13]/9321345 [ATG13].
  9313754 [ATG13]/9321345 [ATG13] binds 9301116 [ATG101] and 9305434 [ATG11].
  9305434 [ATG11] binds 9301116 [ATG101].
  9322680 [PIK3C3] activates 1-Phosphatidyl-D-myo-inositol by phosphorylation.
  9320720 [ATG10L] activates 9321066 [ATG12]/9327858 [ATG12].
  9307830 [ATG5] binds 9321066 [ATG12]/9327858 [ATG12].
  9300122 [ATG16L1] binds the complex of 9321066 [ATG12]/9327858 [ATG12] + 9307830 [ATG5].
  The complex of 9300122 [ATG16L1] + 9321066 [ATG12]/9327858 [ATG12] + 9307830 [ATG5] indirectly activates 9303873 [GABARAP] group (9303873 [GABARAP], 9304199 [GABARAP], 9308772 [GABARAP], 9314413 [GABARAP], 9318066 [GABARAP], 9320644 [GABARAP], 9321161 [GABARAP], 9321865 [GABARAP], 9322560 [GABARAP]).
  The complex of 9300122 [ATG16L1] + 9321066 [ATG12]/9327858 [ATG12] + 9307830 [ATG5] activates 9300811 [ATG3].
  9300811 [ATG3] activates 9303873 [GABARAP] group.
  9312598 [ATG4]/9316153 [ATG4] activates 9303873 [GABARAP] group.
  9312598 [ATG4]/9316153 [ATG4] inhibits the complex of 9303873 [GABARAP] group + Phosphatidylethanolamine.
  9301293 [ATG7] activates 9321066 [ATG12]/9327858 [ATG12] and 9303873 [GABARAP] group.

[Genes]
  9322680: phosphatidylinositol 3-kinase VPS34 isoform X1 [K00914; EC 2.7.1.137]
  9312534: serine/threonine-protein phosphatase PP2A-4 catalytic subunit [K04382; EC 3.1.3.16]
  9317923: serine/threonine-protein phosphatase PP2A-3 catalytic subunit isoform X1 [K04382; EC 3.1.3.16]
  9324233: serine/threonine-protein phosphatase PP2A-1 catalytic subunit [K04382; EC 3.1.3.16]
  9324809: serine/threonine-protein phosphatase PP2A-5 catalytic subunit [K04382; EC 3.1.3.16]
  9325871: serine/threonine-protein phosphatase PP2A-2 catalytic subunit [K04382; EC 3.1.3.16]
  9330289: serine/threonine-protein kinase TOR [K07203; EC 2.7.11.1]
  9306969: regulatory-associated protein of TOR 2 [K07204]
  9320766: regulatory-associated protein of TOR 1 [K07204]
  9314652: protein LST8 homolog isoform X1 [K08266]
  9321307: protein LST8 homolog [K08266]
  9314016: serine/threonine-protein kinase ATG1b isoform X1 [K08269; EC 2.7.11.1]
  9315777: serine/threonine-protein kinase ATG1c isoform X1 [K08269; EC 2.7.11.1]
  9305434: LOW QUALITY PROTEIN: autophagy-related protein 11 [K08330]
  9313754: autophagy-related protein 13a [K08331]
  9321345: autophagy-related protein 13b isoform X1 [K08331]
  9303484: phosphoinositide 3-kinase regulatory subunit 4 [K08333; EC 2.7.11.1]
  9312705: beclin-1-like protein isoform X1 [K08334]
  9321066: ubiquitin-like protein ATG12B [K08336]
  9327858: ubiquitin-like protein ATG12A [K08336]
  9301293: ubiquitin-like modifier-activating enzyme atg7 [K08337]
  9307830: autophagy protein 5 [K08339]
  9303873: autophagy-related protein 8a isoform X1 [K08341]
  9304199: autophagy-related protein 8f [K08341]
  9308772: autophagy-related protein 8b [K08341]
  9314413: autophagy-related protein 8g [K08341]
  9318066: autophagy-related protein 8e [K08341]
  9320644: autophagy-related protein 8h [K08341]
  9321161: autophagy-related protein 8i [K08341]
  9321865: autophagy-related protein 8d [K08341]
  9322560: autophagy-related protein 8c [K08341]
  9312598: cysteine protease ATG4b isoform X1 [K08342; EC 3.4.22.-]
  9316153: cysteine protease ATG4a isoform X1 [K08342; EC 3.4.22.-]
  9300811: autophagy-related protein 3 [K08343]
  9300285: LOW QUALITY PROTEIN: PP2A regulatory subunit TAP46 [K17606]
  9300288: PP2A regulatory subunit TAP46 [K17606]
  9315140: PP2A regulatory subunit TAP46 [K17606]
  9316956: PP2A regulatory subunit TAP46 [K17606]
  9316958: PP2A regulatory subunit TAP46 [K17606]
  9316959: PP2A regulatory subunit TAP46 [K17606]
  9320720: ubiquitin-like-conjugating enzyme ATG10 isoform X3 [K17888]
  9300122: autophagy-related protein 16 [K17890]
  9319233: autophagy-related protein 2 [K17906]
  9317235: autophagy-related protein 9 [K17907]
  9303415: autophagy-related protein 18b [K17908]
  9301116: autophagy-related protein 101 [K19730]
